EMBL GEMs Porphyrobacter sanguineus DSM 11032: Exchange and demand reactions
Organism: Porphyrobacter sanguineus DSM 11032
133 reactions.

Boundary reactions, extracellular space, both ways: D-Glucose; H2O; H+; 2-Phosphoglycolate; 3,4-Dihydroxybenzoate; L-Leucine; 3-Methylbutanoic acid; L-alanine-D-glutamate-meso-2,6-diaminoheptanedioate; 4-Hydroxybenzaldehyde; 4-Hydroxybenzoate; L-Alanine; Chloride; L-Arabinose; Acetaldehyde; Acetate; Choline; Phosphate; R Acetoin; Adenosine; Ammonium; L-Malate; D-Alanyl-D-alanine; D-Alanine; Glycine; N-Acetyl-D-glucosamine(anhydrous)N-Acetylmuramic acid; Fe3+; L-Aspartate; Arsenite; Arsenate; Potassium; L-Proline; Methanol; Butanesulfonate; Butyrate (n-C4:0); Benzoate; Calcium; Choline sulfate; Citrate; Magnesium; Mn2+; Co2+; Zinc; Succinate; Formate; Oxalate; CO2; Coenzyme A; Cu2+; Cu+; O2; L-Glutamate; Cytidine; Diacetyl; Deoxyadenosine; Decanoate (n-C10:0); Deoxycytidine; Dihydroxyacetone; D-Lactate; D-Serine; Deoxyuridine; D-Galacturonate; Ethanolamine; Ethanol; H2; Fe2+; Enterochelin; Fe-enterobactin; D-Fructose; Fumarate; Sn-Glycero-3-phosphoethanolamine; D-Galactose; Reduced glutathione; D-Gluconate; D-Glucuronate; Glycerol 3-phosphate; Glycine betaine; Glycolate; Glycerol; Oxidized glutathione; Hydrogen peroxide; Guanine; Hydrogen sulfide; 4-Hydroxyphenylacetate; Hypoxanthine; Taurine; Isobutyrate; L-Isoleucine; Indole; Myo-Inositol; Lactose; Laminaribiose; Laminarin (n=30 repeat units, beta -1,3 glc); D-Malate; Melibiose; Molybdate; Undecaprenyl diphosphate; M-Xylene; Nitrite; Nitrate; Uridine; Oxaloacetate; Undecaprenyl diphosphate galactose-rhamnose-mannose-abequose-acetyl; Octanoate (n-C8:0); Orotate; Phthiocerol dimycocerosate A (Mtb); (R)-Pantothenate; Propionate (n-C3:0); L-Prolinylglycine; Putrescine; P-methyltoluene; Pyridoxine; Pyruvate; Sulfate; L-Valine; Raffinose; Spermidine; D-Sorbitol; Sulfite; Sulfur; Thymidine; Thymine; Toluene; Thiosulfate; Undecaprenyl phosphate; Xanthosine.

Boundary reactions, cytosol, leaves the system: 2-Octaprenyl-6-hydroxyphenol; P-Cresol; 4-Hydroxy-benzyl alcohol; 5'-deoxyribose; Bis-molybdopterin guanine dinucleotide; Heme O; Lipoate (protein bound); Siroheme.